Organism: Chiloscyllium punctatum. Proteins placed by automatic annotation (unreviewed entries).

Sub-pathway: allantoate from (S)-allantoin
Step 1 of 1: allantoinase (EC 3.5.2.5). Genes: chiPu_0010343 (A0A401SNB2)
  (S)-allantoin + H2O = allantoate + H(+) [RHEA:17029]

Pathway: (S)-allantoin degradation (nitrogen metabolism) in Chiloscyllium punctatum.
